Protoheme biosynthesis in Acanthisitta chloris

Class: Porphyrin-containing compound metabolism. Proteins placed by automatic annotation (unreviewed entries).

Sub-pathway: protoheme from protoporphyrin-IX
Step 1 of 1: protoporphyrin ferrochelatase (EC 4.98.1.1). Genes: N310_05097 (A0A091NDF5)
  heme b + 2 H(+) = protoporphyrin IX + Fe(2+) [RHEA:22584]
